# anthracosis

Organism: Mus musculus
Source: Rat Genome Database disease ontology annotations
Evidence codes: ISO sequence orthology

A pneumoconiosis that is characterized by deposition of carbon or coal dust in the lung parenchyma leading to the formation of black nodules and emphysema.

Genes annotated directly (7):
- Il1a (interleukin 1 alpha): ISO from CTD PMID:20005085
- Il1b (interleukin 1 beta): ISO from CTD PMID:20005085
- Il1rn (interleukin 1 receptor antagonist): ISO from CTD PMID:20005085
- Rbm26 (RNA binding motif protein 26): ISO from CTD PMID:29394417
- Atp1a4 (ATPase, Na+/K+ transporting, alpha 4 polypeptide): ISO from CTD PMID:29394417
- Tnf (tumor necrosis factor): ISO from CTD PMID:20005085
- Flacc1 (flagellum associated containing coiled-coil domains 1): ISO from CTD PMID:29394417

Identifier: DOID:10327
Synonyms: anthracoses; black lung; black lung disease; black lung diseases; Black Lungs; Coal Miner's Lung
Parent terms: is a pneumoconiosis
